One subsystem of Gut microbiome atlas model msp_0404, a genome-scale metabolic model of unclassified Clostridiales 5 (metagenomic species pangenome msp_0404): 4 reactions.
The model file names no subsystems; reactions are grouped by the subsystem or pathway that their identifiers have in BiGG, VMH, KEGG or MetaCyc, so a group may be only a fragment of its pathway.

reaction | equation | compartment | EC | gene rule | PMID
Isocitrate:NADP+ oxidoreductase (decarboxylating) | NADP + Isocitrate => NADPH + CO2 + 2-Oxoglutarate | cytosol | 1.1.1.42 | - | -
glutathione hydralase (periplasmic) | H2O + GSH <=> L-Glutamate + Cys-Gly | cytosol | 2.3.2.2, 3.4.11.4 | - | -
membrane alanyl aminopeptidase | H2O + Cys-Gly <=> Glycine + L-Cysteine | cytosol | 3.4.11.2, 3.4.11.1, 3.4.11.23, 3.4.13.3 | - | -
S-adenosylmethioninamine:cadaverine 3-aminopropyltransferase | S-Adenosylmethioninamine + Cadaverine => H+ + 5-Methylthioadenosine + Aminopropylcadaverine | cytosol | 2.5.1.16 | - | -

Subsystem: Glutathione metabolism